Organism: Amborella trichopoda
Source: MapMan bin assignment (PLAZA 5.0)

Component SWIB (3):
ATR0568G208, ATR0661G022, ATR0618G387

MapMan bin: Chromatin organisation > organelle machinery > SWI-B chromatin-remodeling complexes
Identifier: 12.6.1
Parent bin: Chromatin organisation > organelle machinery
Child terms with annotated genes: Chromatin organisation > organelle machinery > SWI-B chromatin-remodeling complexes > component SWIB (3)
